# Cysteine and methionine metabolism - Dietzia timorensis
KEGG pathway dtm00270
Organism: Dietzia timorensis (Prokaryotes > Bacteria > Actinomycetota > Dietzia)
Derived from the reference map by orthology, which does not show that the pathway is active here.
Class: Metabolism > Amino acid metabolism

[Cysteine biosynthesis, serine => cysteine (module M00021, complete in this genome)]
1) L-Serine <=> O-Acetyl-L-serine. L-Serine + Acetyl-CoA <=> O-Acetyl-L-serine + CoA (R00586, EC 2.3.1.30). Catalysed by serine O-acetyltransferase: BJL86_0165, BJL86_3142.
2) O-Acetyl-L-serine + Hydrogen sulfide => L-Cysteine. O-Acetyl-L-serine + Hydrogen sulfide <=> L-Cysteine + Acetate (R00897, EC 2.5.1.47). Catalysed by cysteine synthase: BJL86_0166.

[Methionine biosynthesis, aspartate => homoserine => methionine (module M00017, partly present)]
1) L-Aspartate => 4-Phospho-L-aspartate. ATP + L-Aspartate <=> ADP + 4-Phospho-L-aspartate (R00480, EC 2.7.2.4). Catalysed by aspartate kinase: BJL86_0495.
2) 4-Phospho-L-aspartate => L-Aspartate 4-semialdehyde. L-Aspartate 4-semialdehyde + Orthophosphate + NADP+ <=> 4-Phospho-L-aspartate + NADPH + H+ (R02291, EC 1.2.1.11). Catalysed by aspartate-semialdehyde dehydrogenase: BJL86_0496.
3) L-Aspartate 4-semialdehyde <=> L-Homoserine. L-Homoserine + NAD+ <=> L-Aspartate 4-semialdehyde + NADH + H+ (R01773, EC 1.1.1.3). Catalysed by homoserine dehydrogenase: BJL86_1995. Alternatively: L-Homoserine + NADP+ <=> L-Aspartate 4-semialdehyde + NADPH + H+ (R01775, EC 1.1.1.3). Catalysed by homoserine dehydrogenase: BJL86_1995.
4) L-Homoserine <=> O-Succinyl-L-homoserine. Succinyl-CoA + L-Homoserine <=> CoA + O-Succinyl-L-homoserine (R01777, EC 2.3.1.46). Catalysed by homoserine O-acetyltransferase/O-succinyltransferase: BJL86_0977.
5) O-Succinyl-L-homoserine => L-Cystathionine. Reaction R03260. No gene is listed for this step.
6) From the product of step 3: L-Homoserine => O-Phospho-L-homoserine. ATP + L-Homoserine <=> ADP + O-Phospho-L-homoserine (R01771, EC 2.7.1.39). Catalysed by homoserine kinase: BJL86_1994.
7) O-Phospho-L-homoserine => L-Cystathionine. Reaction R13363. No gene is listed for this step.
8) L-Cystathionine => L-Homocysteine. L-Cystathionine + H2O <=> L-Homocysteine + Ammonia + Pyruvate (R01286, EC 4.4.1.13). Catalysed by cysteine-S-conjugate beta-lyase: BJL86_0835.
9) L-Homocysteine => L-Methionine. 5-Methyltetrahydrofolate + L-Homocysteine <=> Tetrahydrofolate + L-Methionine (R00946, EC 2.1.1.13). Catalysed by 5-methyltetrahydrofolate--homocysteine methyltransferase: BJL86_1642. Alternatively: 5-Methyltetrahydropteroyltri-L-glutamate + L-Homocysteine <=> Tetrahydropteroyltri-L-glutamate + L-Methionine (R04405, EC 2.1.1.14). Catalysed by 5-methyltetrahydropteroyltriglutamate--homocysteine methyltransferase: BJL86_2730, BJL86_2889.

[Methionine degradation (module M00035, partly present)]
1) L-Methionine => S-Adenosyl-L-methionine. Orthophosphate + Diphosphate + S-Adenosyl-L-methionine <=> ATP + L-Methionine + H2O (R00177, EC 2.5.1.6). Catalysed by S-adenosylmethionine synthetase: BJL86_1717.
2) S-Adenosyl-L-methionine => S-Adenosyl-L-homocysteine. Reaction R04858. No gene is listed for this step.
3) S-Adenosyl-L-homocysteine => L-Homocysteine. S-Adenosyl-L-homocysteine + H2O <=> Adenosine + L-Homocysteine (R00192, EC 3.13.2.1). Catalysed by adenosylhomocysteinase: BJL86_1026.
4) L-Serine + L-Homocysteine => L-Cystathionine. Reaction R01290. No gene is listed for this step.

[Further reactions]
5'-Methylthioadenosine => 5-Methylthio-D-ribose. 5'-Methylthioadenosine + H2O <=> Adenine + 5-Methylthio-D-ribose (R01401, EC 3.2.2.9). Catalysed by adenosylhomocysteine nucleosidase: BJL86_2389.
5'-Methylthioadenosine => S-Methyl-5-thio-D-ribose 1-phosphate. 5'-Methylthioadenosine + Orthophosphate <=> Adenine + S-Methyl-5-thio-D-ribose 1-phosphate (R01402, EC 2.4.2.28). Catalysed by purine-nucleoside/S-methyl-5'-thioadenosine phosphorylase / adenosine deaminase: BJL86_1386.
S-Adenosyl-L-homocysteine => S-Ribosyl-L-homocysteine. S-Adenosyl-L-homocysteine + H2O <=> S-Ribosyl-L-homocysteine + Adenine (R00194, EC 3.2.2.9). Catalysed by adenosylhomocysteine nucleosidase: BJL86_2389.
Methanethiol => L-Methionine. O-Acetyl-L-homoserine + Methanethiol <=> L-Methionine + Acetate (R00651, EC 2.5.1.49). Catalysed by O-acetylhomoserine (thiol)-lyase: BJL86_0978.
L-Homoserine => O-Acetyl-L-homoserine. Acetyl-CoA + L-Homoserine <=> CoA + O-Acetyl-L-homoserine (R01776, EC 2.3.1.31). Catalysed by homoserine O-acetyltransferase/O-succinyltransferase: BJL86_0977.
O-Acetyl-L-homoserine => L-Homocysteine. O-Acetyl-L-homoserine + Hydrogen sulfide <=> L-Homocysteine + Acetate (R01287, EC 2.5.1.49). Catalysed by O-acetylhomoserine (thiol)-lyase: BJL86_0978.
O-Acetyl-L-homoserine => L-Homocysteine. O-Acetyl-L-homoserine + Thiosulfate + Thioredoxin + H+ <=> L-Homocysteine + Sulfite + Thioredoxin disulfide + Acetate (R02026). Catalysed by O-acetylhomoserine (thiol)-lyase: BJL86_0978.
2-Oxobutanoate <=> (S)-2-Aminobutanoate. (S)-2-Aminobutanoate + 2-Oxoglutarate <=> 2-Oxobutanoate + L-Glutamate (R10991, EC 2.6.1.42). Catalysed by branched-chain amino acid aminotransferase: BJL86_1336.
O-Succinyl-L-homoserine => L-Homocysteine. O-Succinyl-L-homoserine + Hydrogen sulfide <=> L-Homocysteine + Succinate (R01288, EC 2.5.1.-). Catalysed by O-succinylhomoserine sulfhydrylase: BJL86_2860.
L-Cysteine <=> Pyruvate. L-Cysteine + H2O <=> Hydrogen sulfide + Pyruvate + Ammonia (R00782, EC 4.4.1.13). Catalysed by cysteine-S-conjugate beta-lyase: BJL86_0835.
Mercaptopyruvate => Pyruvate. Mercaptopyruvate + Thioredoxin <=> Hydrogen sulfide + Pyruvate + Thioredoxin disulfide (R03105, EC 2.8.1.2). Catalysed by thiosulfate/3-mercaptopyruvate sulfurtransferase: BJL86_0789, BJL86_2905.
L-Cystine => Thiocysteine. L-Cystine + H2O <=> Pyruvate + Ammonia + Thiocysteine (R02408, EC 4.4.1.13). Catalysed by cysteine-S-conjugate beta-lyase: BJL86_0835.
L-Serine => Dehydroalanine. L-Serine <=> Dehydroalanine + H2O (R00590, EC 4.3.1.17). Catalysed by L-serine dehydratase: BJL86_2119.
O-Phospho-L-serine <=> 3-Phosphonooxypyruvate. O-Phospho-L-serine + 2-Oxoglutarate <=> 3-Phosphonooxypyruvate + L-Glutamate (R04173, EC 2.6.1.52). Catalysed by phosphoserine aminotransferase: BJL86_0858.
3-Phosphonooxypyruvate <=> 3-Phospho-D-glycerate. 3-Phospho-D-glycerate + NAD+ <=> 3-Phosphonooxypyruvate + NADH + H+ (R01513, EC 1.1.1.95). Catalysed by D-3-phosphoglycerate dehydrogenase / 2-oxoglutarate reductase: BJL86_1940.
O-Phospho-L-serine => L-Cysteine. O-Phospho-L-serine + Hydrogen sulfide <=> L-Cysteine + Orthophosphate (R07274, EC 2.5.1.47). Catalysed by cysteine synthase: BJL86_0166.
(2R)-3-Sulfolactate <=> 3-Sulfopyruvate. (2R)-3-Sulfolactate + NAD+ <=> 3-Sulfopyruvate + NADH + H+ (R07136, EC 1.1.1.37). Catalysed by malate dehydrogenase: BJL86_1199.

[Modules complete in this genome]
Cysteine biosynthesis, serine => cysteine (M00021)
